Glutathione biosynthesis in Eulacestoma nigropectus

Class: Sulfur metabolism. Proteins placed by automatic annotation (unreviewed entries).

Sub-pathway: glutathione from L-cysteine and L-glutamate
Step 1 of 2: glutamate--cysteine ligase (EC 6.3.2.2). Genes: Gclc (EULNIG_R13006, A0A7K8DI67)
  L-cysteine + L-glutamate + ATP = gamma-L-glutamyl-L-cysteine + ADP + phosphate + H(+) [RHEA:13285]
Step 2 of 2: glutathione synthase (EC 6.3.2.3). Genes: Gss (EULNIG_R01473, A0A7K8DD20)
  gamma-L-glutamyl-L-cysteine + glycine + ATP = glutathione + ADP + phosphate + H(+) [RHEA:13557]
  gamma-L-glutamyl-(2S)-2-aminobutanoate + glycine + ATP = ophthalmate + ADP + phosphate + H(+) [RHEA:72075]

Not placed at a step:
Other members. Genes: Gclm (EULNIG_R14062, A0A7K8DK26)
